# Homologous recombination - Collinsella aerofaciens
KEGG pathway caer03440
Organism: Collinsella aerofaciens (Prokaryotes > Bacteria > Actinomycetota > Collinsella)
Projected from a reference pathway through KEGG orthologs, so not all of it need apply to this organism.
Class: Genetic Information Processing > Replication and repair

Homologous recombination (HR) is essential for the accurate repair of DNA double-strand breaks (DSBs), potentially lethal lesions. HR takes place in the late S-G2 phase of the cell cycle and involves the generation of a single-stranded region of DNA, followed by strand invasion, formation of a Holliday junction, DNA synthesis using the intact strand as a template, branch migration and resolution. It is investigated that RecA/Rad51 family proteins play a central role. The breast cancer susceptibility protein Brca2 and the RecQ helicase BLM (Bloom syndrome mutated) are tumor suppressors that maintain genome integrity, at least in part, through HR.

## Genes
recJ (CSV91_00705): single-stranded-DNA-specific exonuclease RecJ [K07462; EC 3.1.-.-]
CSV91_07715: single-stranded DNA-binding protein [K03111]
CSV91_07635: DNA replication and repair protein RecF [K03629]
CSV91_03265: DNA repair protein RecO [K03584]
CSV91_08625: recombination protein RecR [K06187]
recA (CSV91_03215): recombinase RecA [K03553]
CSV91_01685: DNA polymerase I [K02335; EC 2.7.7.7]
ruvA (CSV91_04410): Holliday junction branch migration protein RuvA [K03550]
CSV91_04405: Holliday junction branch migration DNA helicase RuvB [K03551; EC 5.6.2.4]
CSV91_04415: crossover junction endodeoxyribonuclease RuvC [K01159; EC 3.1.21.10]
CSV91_06055: AAA family ATPase [K03655; EC 5.6.2.4]
CSV91_02295: ATP-dependent DNA helicase RecG [K03655; EC 5.6.2.4]
CSV91_08945: hypothetical protein [K03655; EC 5.6.2.4]
CSV91_04435: DNA polymerase III subunit alpha [K02337; EC 2.7.7.7]
dnaN (CSV91_07630): DNA polymerase III subunit beta [K02338; EC 2.7.7.7]
CSV91_08600: hypothetical protein [K02343; EC 2.7.7.7]
holA (CSV91_03325): DNA polymerase III subunit delta [K02340; EC 2.7.7.7]
CSV91_06370: DNA polymerase III subunit delta' [K02341; EC 2.7.7.7]
priA (CSV91_02760): primosomal protein N' [K04066; EC 5.6.2.4]
